Target: Aoah
Organism: Rattus norvegicus (translated from human by orthology)
Identifier: A0A0G2K753

Regulation collected from pathway and interaction resources:
A0A0G2JSI8 regulates transcription of Aoah [HTRIdb; PMID 20610535]
Foxp3 regulates transcription of Aoah [HTRIdb; PMID 20554955]